Organism: Paenisporosarcina antarctica. Proteins placed by automatic annotation (unreviewed entries).

Sub-pathway: AMP from ADP
Step 1 of 1: adenylate kinase (EC 2.7.4.3). Genes: adk (E2636_00920, A0A4P6ZU23)
  AMP + ATP = 2 ADP [RHEA:12973]

Sub-pathway: AMP from adenine
Step 1 of 1: adenine phosphoribosyltransferase (EC 2.4.2.7). Genes: apt (E2636_06575, A0A4V1AMX6)
  AMP + diphosphate = 5-phospho-alpha-D-ribose 1-diphosphate + adenine [RHEA:16609]

Pathway: AMP biosynthesis via salvage pathway (purine metabolism) in Paenisporosarcina antarctica.
